Pentose phosphate pathway in Shouchella lehensis G1

Class: Carbohydrate degradation. Proteins placed by automatic annotation (unreviewed entries).

Sub-pathway: D-glyceraldehyde 3-phosphate and beta-D-fructose 6-phosphate from D-ribose 5-phosphate and D-xylulose 5-phosphate (non-oxidative stage)
Step 2 of 3: transaldolase (EC 2.2.1.2). Genes: tal (BleG1_3741, A0A060M6U0)
  D-sedoheptulose 7-phosphate + D-glyceraldehyde 3-phosphate = D-erythrose 4-phosphate + beta-D-fructose 6-phosphate [RHEA:17053]

Sub-pathway: D-ribulose 5-phosphate from D-glucose 6-phosphate (oxidative stage)
Step 1 of 3: glucose-6-phosphate dehydrogenase (NADP(+)) (EC 1.1.1.49); glucose-6-phosphate dehydrogenase [NAD(P)(+)] (EC 1.1.1.363). Genes: zwf (BleG1_1677, A0A060LWV3)
  D-glucose 6-phosphate + NADP(+) = 6-phospho-D-glucono-1,5-lactone + NADPH + H(+) [RHEA:15841]
Step 3 of 3: phosphogluconate dehydrogenase (NADP(+)-dependent, decarboxylating) (EC 1.1.1.44). Genes: BleG1_1679 (A0A060LVM6)
  6-phospho-D-gluconate + NADP(+) = D-ribulose 5-phosphate + CO2 + NADPH [RHEA:10116]
